Pathway: Carbapenem biosynthesis - Gaopeijia maritima
KEGG pathway gmt00332
Organism: Gaopeijia maritima (Prokaryotes > Bacteria > Gemmatimonadota > Gaopeijia)
Projected from a reference pathway through KEGG orthologs, so not all of it need apply to this organism.
Only part of this genome's gene assignments is listed here.
Class: Metabolism > Biosynthesis of other secondary metabolites

Carbapenems are broad-spectrum beta-lactam antibiotics, which are often considered as the antibiotics of last resort. A naturally occurring carbapenem, thienamycin, was first discovered in Streptomyces cattleya. This diagram shows how a simple carbapenem, carbapenem-3-carboxylate, is synthesized from malonyl-CoA and pyrroline-5-carboxylate. For structurally complex carbapenems, such as thienamycin, olivanic acid, epi-thienamycin and carbapenems of the OA-6129 group, uncertainty remains about the mechanism and timing for the inversion of the C-5 carbapenam bridgehead, the desaturation of the C-2/C-3 bond and the attachment of the C-2 and C-6 side chains.

Reactions
  L-Glutamate => L-Glutamyl 5-phosphate. ATP + L-Glutamate <=> ADP + L-Glutamyl 5-phosphate (R00239, EC 2.7.2.11). Catalysed by glutamate 5-kinase: proB (V3331_01150).
